Organism: Brassica rapa
Source: MapMan bin assignment (PLAZA 5.0)

Genes assigned to this bin (3):
- BraA01t03527Z
- BraA01t03528Z
- BraA03t13329Z

MapMan bin: Amino acid metabolism > biosynthesis > aspartate family > aspartate-derived amino acids > isoleucine > threonine reactive imine intermediate deaminase (RidA)
Identifier: 4.1.2.2.8.1
Parent bin: Amino acid metabolism > biosynthesis > aspartate family > aspartate-derived amino acids > isoleucine
